Pathway: Base excision repair - Vibrio sinaloensis
KEGG pathway vsi03410
Organism: Vibrio sinaloensis (Prokaryotes > Bacteria > other Gammaproteobacteria > Vibrio)
Derived from the reference map by orthology, which does not show that the pathway is active here.
Only part of this genome's gene assignments is listed here.
Class: Genetic Information Processing > Replication and repair

## Genes
- xthA (MTO69_08335): exodeoxyribonuclease III [K01142; EC 3.1.11.2]
- nfo (MTO69_02785): deoxyribonuclease IV [K01151; EC 3.1.21.2]
- MTO69_08040: DNA-3-methyladenine glycosylase I [K01246; EC 3.2.2.20]
- ligA (MTO69_03510): NAD-dependent DNA ligase LigA [K01972; EC 6.5.1.2]
- polA (MTO69_13270): DNA polymerase I [K02335; EC 2.7.7.7]
- mutY (MTO69_11875): A\/G-specific adenine glycosylase [K03575; EC 3.2.2.31]
- ung (MTO69_02790): uracil-DNA glycosylase [K03648; EC 3.2.2.27]
- recJ (MTO69_11420): single-stranded-DNA-specific exonuclease [K07462; EC 3.1.-.-]
- mutM (MTO69_00545): bifunctional DNA-formamidopyrimidine glycosylase\/DNA-(apurinic or apyrimidinic site) lyase [K10563; EC 3.2.2.23, 4.2.99.18]
- nth (MTO69_04020): endonuclease III [K10773; EC 3.2.2.-, 4.2.99.18]
- MTO69_16305: helix-turn-helix domain-containing protein [K13529; EC 3.2.2.21]
